Organism: Rattus norvegicus (translated from human by orthology)
Evidence: text mining, prediction, high-throughput screens or automatic expansion of pathway diagrams; not curated as such by hand

Text-mined or predicted regulation:
- Transcription factors without a cited paper, each regulates transcription of [this gene product]: A0A0G2K7Q3, A0A8I5ZPH2, A0A8I5ZRK7, A6IQQ6, A6JIQ4, A6KIC0, Arid3a, Foxk1, Kmt2b, Rela, Six5, Tgif2, Zfx, Zhx2 [ReMap, DoRothEA confidence D]; Foxp1 [PAZAR, ReMap, DoRothEA confidence B]; Hnf4a, Spi1, Zfp263 [PAZAR, DoRothEA confidence D]; Irf2 [ARACNe-GTEx, ReMap, DoRothEA confidence C]; Nrf1 [ENCODE-proximal]
- Phosphorylation at Ser49 by Clk2 [PhosphoNetworks]

Target: Gpbp1l1
Identifier: Q3KR53
Protein name: Vasculin-like protein 1